Tartrate degradation in Bradyrhizobium stylosanthis

Class: Carbohydrate acid metabolism. Proteins placed by automatic annotation (unreviewed entries).

Sub-pathway: 2-hydroxy-3-oxosuccinate from L-tartrate
Step 1 of 1: tartrate dehydrogenase (EC 1.1.1.93); tartrate decarboxylase (EC 4.1.1.73); D-malate dehydrogenase (decarboxylating) (EC 1.1.1.83). Genes: FBZ96_104601 (A0A560DR78)
  (2R,3R)-tartrate + NAD(+) = 2-hydroxy-3-oxosuccinate + NADH + H(+) [RHEA:15209]
  (2R,3R)-tartrate + H(+) = (R)-glycerate + CO2 [RHEA:13317]
  tartrate + NAD(+) = 2-hydroxy-3-oxosuccinate + NADH + H(+) [RHEA:18853]
  (2R,3S)-tartrate + NAD(+) = 2-hydroxy-3-oxosuccinate + NADH + H(+) [RHEA:16457]
  (R)-malate + NAD(+) = pyruvate + CO2 + NADH [RHEA:18365]
Step 1 of 1: D-malate dehydrogenase (decarboxylating) (EC 1.1.1.83); tartrate decarboxylase (EC 4.1.1.73); tartrate dehydrogenase (EC 1.1.1.93). Genes: FBZ96_105127 (A0A560DMW4)
  (R)-malate + NAD(+) = pyruvate + CO2 + NADH [RHEA:18365]
  (2R,3R)-tartrate + H(+) = (R)-glycerate + CO2 [RHEA:13317]
  (2R,3R)-tartrate + NAD(+) = 2-hydroxy-3-oxosuccinate + NADH + H(+) [RHEA:15209]
  (2R,3S)-tartrate + NAD(+) = 2-hydroxy-3-oxosuccinate + NADH + H(+) [RHEA:16457]
  tartrate + NAD(+) = 2-hydroxy-3-oxosuccinate + NADH + H(+) [RHEA:18853]
